A KEGG organism pathway
Organism: Chlamydophila parapsittaci (Prokaryotes > Bacteria > Chlamydiota > Chlamydia)
Genes are placed on KEGG's reference pathway by orthology. The organism may not use every step.
Only part of this genome's gene assignments is listed here.

Reaction sequence 1:
Step 1: Pyruvate + Thiamin diphosphate => 2-(alpha-Hydroxyethyl)thiamine diphosphate. Pyruvate + Thiamin diphosphate <=> 2-(alpha-Hydroxyethyl)thiamine diphosphate + CO2 (R00014, EC 1.2.4.1). Catalysed by pyruvate dehydrogenase E1 component subunit alpha: pdhA (FI836_00030); pyruvate dehydrogenase E1 component subunit beta: FI836_00025.
Step 2: 2-(alpha-Hydroxyethyl)thiamine diphosphate + Enzyme N6-(lipoyl)lysine <=> [Dihydrolipoyllysine-residue acetyltransferase] S-acetyldihydrolipoyllysine + Thiamin diphosphate (R03270, EC 1.2.4.1). Catalysed by pyruvate dehydrogenase E1 component subunit alpha: pdhA; pyruvate dehydrogenase E1 component subunit beta: FI836_00025.
Step 3: [Dihydrolipoyllysine-residue acetyltransferase] S-acetyldihydrolipoyllysine <=> Acetyl-CoA + Enzyme N6-(dihydrolipoyl)lysine. Acetyl-CoA + Enzyme N6-(dihydrolipoyl)lysine <=> CoA + [Dihydrolipoyllysine-residue acetyltransferase] S-acetyldihydrolipoyllysine (R02569, EC 2.3.1.12). Catalysed by pyruvate dehydrogenase E2 component (dihydrolipoyllysine-residue acetyltransferase): FI836_00020.
* Alternative to steps 1-3: Pyruvate => Acetyl-CoA. Pyruvate + CoA + NAD+ <=> Acetyl-CoA + CO2 + NADH + H+ (R00209, EC 1.2.1.104). Catalysed by pyruvate dehydrogenase E1 component subunit alpha: pdhA; pyruvate dehydrogenase E1 component subunit beta: FI836_00025; dihydrolipoyl dehydrogenase: lpdA (FI836_02280); pyruvate dehydrogenase E2 component (dihydrolipoyllysine-residue acetyltransferase): FI836_00020.
Step 4: Enzyme N6-(dihydrolipoyl)lysine <=> Enzyme N6-(lipoyl)lysine. Enzyme N6-(dihydrolipoyl)lysine + NAD+ <=> Enzyme N6-(lipoyl)lysine + NADH + H+ (R07618, EC 1.8.1.4). Catalysed by dihydrolipoyl dehydrogenase: lpdA.

Further reactions:
* Oxaloacetate <=> (S)-Malate. (S)-Malate + NAD+ <=> Oxaloacetate + NADH + H+ (R00342, EC 1.1.1.37). Catalysed by malate dehydrogenase: FI836_01245.
* Phosphoenolpyruvate => Pyruvate. ATP + Pyruvate <=> ADP + Phosphoenolpyruvate (R00200, EC 2.7.1.40). Catalysed by pyruvate kinase: pyk (FI836_00945).
* Acetyl-CoA => Malonyl-CoA. ATP + Acetyl-CoA + HCO3- <=> ADP + Orthophosphate + Malonyl-CoA (R00742, EC 6.4.1.2). Catalysed by acetyl-CoA carboxylase, biotin carboxylase subunit: accC (FI836_00420); acetyl-CoA carboxylase carboxyl transferase subunit beta: FI836_04465; acetyl-CoA carboxylase biotin carboxyl carrier protein: accB (FI836_00415).
* Phosphoenolpyruvate => Pyruvate. Nucleoside triphosphate + Pyruvate <=> NDP + Phosphoenolpyruvate (R02320, EC 2.7.1.40). Catalysed by pyruvate kinase: pyk.
* (S)-Malate <=> Fumarate. (S)-Malate <=> Fumarate + H2O (R01082, EC 4.2.1.2). Catalysed by fumarate hydratase, class II: fumC (FI836_01320).

The pathway described above: Pyruvate metabolism - Chlamydophila parapsittaci
KEGG pathway cpaa00620
Class: Metabolism > Carbohydrate metabolism

Modules complete in this genome:
* Pyruvate oxidation, pyruvate => acetyl-CoA (M00307)
